# RFX1
Organism: Homo sapiens
Evidence: text mining, prediction, high-throughput screens or automatic expansion of pathway diagrams; not curated as such by hand
Identifier: P22670
Protein name: MHC class II regulatory factor RFX1

Text-mined or predicted regulation:
MAPK9 (Mitogen-activated protein kinase 9) acts on RFX1 [NetworKIN; PMID 17570479]
E2F4 (Transcription factor E2F4) regulates transcription of RFX1 [HTRIdb, PAZAR, DoRothEA confidence D; PMID 17531812]
FOS (Protein c-Fos) regulates transcription of RFX1 [ENCODE-proximal, PAZAR, DoRothEA confidence D; PMID 20139302]
Transcription factors without a cited paper, each regulates transcription of RFX1: ADNP, CEBPZ, CREB3, FOXJ2, IRF9, MBD2, RARA, SP4, TBP, ZNF639 [ReMap, DoRothEA confidence D]; CEBPA, E2F1, EGR1, ESR1, ETS1, FOXA1, HNF4A, SOX2, TFAP2C, ZNF263 [PAZAR, DoRothEA confidence D]; GTF2B, MXI1, PBX3, SP1, TAL1 [ENCODE-proximal]; IRF3 [ARACNe-GTEx, ENCODE-proximal, ReMap, DoRothEA confidence C]; NFYA, NFYB [ENCODE-proximal, ReMap, DoRothEA confidence D]; SIX5 [ARACNe-GTEx, ReMap, DoRothEA confidence C]; SP2 [ARACNe-GTEx, ENCODE-proximal, HOCOMOCO, ReMap, DoRothEA confidence B]
Phosphorylation at Ser120 by MAPK9 [KEA; PMID 17570479]